Succinyl-CoA degradation in Hypsibius exemplaris

Class: Ketone metabolism. Proteins placed by automatic annotation (unreviewed entries).

Sub-pathway: acetoacetyl-CoA from succinyl-CoA
Step 1 of 1: 3-oxoacid CoA-transferase (EC 2.8.3.5). Genes: BV898_09645 (A0A1W0WLS1)
  a 3-oxo acid + succinyl-CoA = a 3-oxoacyl-CoA + succinate [RHEA:24564]
